One subsystem of 16bestgem Saccharina latissima FEMALE, a genome-scale metabolic model of Saccharina latissima: 3 reactions and 1 gene.

1. AtHOL1
   S-adenosyl-L-methionine + iodide => S-adenosyl-L-homocysteine + methyl iodide  (cytosol)
   Genes: predicted_P_fluviatile_contig18_3368_1_vs_S-latissima_F_contig1259;predicted_SJ09773_vs_S-latissima_F_contig1259

2. RXN-11267
   S-adenosyl-L-methionine + chloride => S-adenosyl-L-homocysteine + methyl chloride  (cytosol)
   Genes: predicted_P_fluviatile_contig18_3368_1_vs_S-latissima_F_contig1259;predicted_SJ09773_vs_S-latissima_F_contig1259

3. RXN-11268
   S-adenosyl-L-methionine + bromide => S-adenosyl-L-homocysteine + methyl bromide  (cytosol)
   Genes: predicted_P_fluviatile_contig18_3368_1_vs_S-latissima_F_contig1259;predicted_SJ09773_vs_S-latissima_F_contig1259

Subsystem: methylhalides biosynthesis (plants)